Murein Biosynthesis in Desulfovibrio brasiliensis JCM 12178
Subsystem of EMBL GEMs Desulfovibrio brasiliensis JCM 12178, a genome-scale metabolic model of Desulfovibrio brasiliensis JCM 12178. It holds 10 reactions and 2 genes.
The model file names no subsystems; reactions are grouped by the subsystem or pathway that their identifiers have in BiGG, VMH, KEGG or MetaCyc, so a group may be only a fragment of its pathway.

reaction | equation | compartment | EC | gene rule | PMID
N-Acetylneuraminate pyruvate-lyase | N-Acetyl-D-mannosamine + H2O + Phosphoenolpyruvate => N-Acetylneuraminate + Phosphate | cytosol | 2.5.1.56 | WP_054650558.1 | -
Murein D,D-carboxypeptidase (murein5p3p) (periplasm) | H2O + Two linked disacharide pentapeptide and tripeptide murein units (uncrosslinked, middle of chain) => D-Alanine + Two linked disacharide tetrapeptide and tripeptide murein units (uncrosslinked, middle of chain) | periplasm | 3.4.16.4 | - | -
Murein polymerizing transglycosylase | 2 Undecaprenyl-diphospho-N-acetylmuramoyl-(N-acetylglucosamine)-L-ala-D-glu-meso-2,6-diaminopimeloyl-D-ala-D-ala [cytosol] => 2 H+ [cytosol] + 2 Undecaprenyl diphosphate [cytosol] + Two linked disacharide pentapeptide murein units (uncrosslinked, middle of chain) [periplasm] | several | - | - | -
Murein crosslinking transpeptidase 1A:(A2pm->D-ala) (periplasm) | Two linked disacharide pentapeptide murein units (uncrosslinked, middle of chain) => D-Alanine + Two disacharide linked murein units, pentapeptide crosslinked tetrapeptide (A2pm->D-ala) (middle of chain) | periplasm | - | WP_083465797.1 | -
Murein D,D-carboxypeptidase (murein5px4p) (periplasm) | H2O + Two disacharide linked murein units, pentapeptide crosslinked tetrapeptide (A2pm->D-ala) (middle of chain) => D-Alanine + Two disacharide linked murein units, tetrapeptide corsslinked tetrapeptide (A2pm->D-ala) (middle of chain) | periplasm | 3.4.16.4 | - | -
Murein crosslinking transpeptidase 1B:(A2pm->A2pm) (periplasm) | Two linked disacharide pentapeptide murein units (uncrosslinked, middle of chain) => D-Alanyl-D-alanine + Two disacharide linked murein units, pentapeptide corsslinked tripeptide (A2pm->A2pm) (middle of chain) | periplasm | - | WP_083465797.1 | -
Murein L,D-carboxypeptidase (murein5px3p) (periplasm) | H2O + Two disacharide linked murein units, pentapeptide corsslinked tripeptide (A2pm->A2pm) (middle of chain) => D-Alanyl-D-alanine + Two disacharide linked murein units, tripeptide crosslinked tripeptide (A2pm->A2pm) (middle of chain) | periplasm | 3.4.17.13 | - | -
Murein polymerizing transglycosylase 2 (three linked units) | Undecaprenyl-diphospho-N-acetylmuramoyl-(N-acetylglucosamine)-L-ala-D-glu-meso-2,6-diaminopimeloyl-D-ala-D-ala [cytosol] + Two linked disacharide pentapeptide murein units (uncrosslinked, middle of chain) [periplasm] => H+ [cytosol] + Undecaprenyl diphosphate [cytosol] + Three linked disacharide pentapeptide murein units (uncrosslinked, middle of chain) [periplasm] | several | - | - | -
Murein crosslinking transpeptidase 1A:(A2pm->D-ala) (periplasm) | Three linked disacharide pentapeptide murein units (uncrosslinked, middle of chain) => 2 D-Alanine + Three disacharide linked murein units (pentapeptide crosslinked tetrapeptide (A2pm->D-ala) tetrapeptide corsslinked tetrapeptide (A2pm->D-ala)) (middle of chain) | periplasm | - | WP_083465797.1 | -
Murein D,D-carboxypeptidase (murein5px4px4p) (periplasm) | H2O + Three disacharide linked murein units (pentapeptide crosslinked tetrapeptide (A2pm->D-ala) tetrapeptide corsslinked tetrapeptide (A2pm->D-ala)) (middle of chain) => D-Alanine + Three disacharide linked murein units (tetrapeptide crosslinked tetrapeptide (A2pm->D-ala) & tetrapeptide corsslinked tetrapeptide (A2pm->D-ala)) (middle of chain) | periplasm | 3.4.16.4 | - | -